Organism: Heliornis fulica. Proteins placed by automatic annotation (unreviewed entries).

Sub-pathway: (S)-allantoin from urate
Step 1 of 3: factor independent urate hydroxylase (EC 1.7.3.3). Genes: Uox (HELFUL_R00120, A0A7L2B1F3)
  urate + O2 + H2O = 5-hydroxyisourate + H2O2 [RHEA:21368]

Pathway: urate degradation (purine metabolism) in Heliornis fulica.
